Prephenate biosynthesis in Alkalihalophilus marmarensis DSM 21297

Class: Metabolic intermediate biosynthesis. Proteins placed by automatic annotation (unreviewed entries).

Sub-pathway: prephenate from chorismate
Step 1 of 1: chorismate mutase (EC 5.4.99.5). Genes: A33I_07100 (U6SR31)
  chorismate = prephenate [RHEA:13897]
